# Folate biosynthesis - Capnocytophaga endodontalis
KEGG pathway capn00790
Organism: Capnocytophaga endodontalis (Prokaryotes > Bacteria > Bacteroidota > Capnocytophaga)
The steps and any description are KEGG's general ones. This genome's genes are matched to them by orthology.
Only part of this genome's gene assignments is listed here.
Class: Metabolism > Metabolism of cofactors and vitamins

[Tetrahydrofolate biosynthesis, GTP => THF (module M00126, partly present)]
1. GTP => Formamidopyrimidine nucleoside triphosphate. GTP + H2O <=> Formamidopyrimidine nucleoside triphosphate (R00428, EC 3.5.4.16). Catalysed by GTP cyclohydrolase IA: CBG49_09100.
2. Formamidopyrimidine nucleoside triphosphate => 2,5-Diaminopyrimidine nucleoside triphosphate. Formamidopyrimidine nucleoside triphosphate + H2O <=> 2,5-Diaminopyrimidine nucleoside triphosphate + Formate (R05046, EC 3.5.4.16). Catalysed by GTP cyclohydrolase IA: CBG49_09100.
3. 2,5-Diaminopyrimidine nucleoside triphosphate <=> 2,5-Diamino-6-(5'-triphosphoryl-3',4'-trihydroxy-2'-oxopentyl)-amino-4-oxopyrimidine (R05048, EC 3.5.4.16). Catalysed by GTP cyclohydrolase IA: CBG49_09100.
4. 2,5-Diamino-6-(5'-triphosphoryl-3',4'-trihydroxy-2'-oxopentyl)-amino-4-oxopyrimidine => 7,8-Dihydroneopterin 3'-triphosphate. 7,8-Dihydroneopterin 3'-triphosphate + H2O <=> 2,5-Diamino-6-(5'-triphosphoryl-3',4'-trihydroxy-2'-oxopentyl)-amino-4-oxopyrimidine (R04639, EC 3.5.4.16). Catalysed by GTP cyclohydrolase IA: CBG49_09100.
5. 7,8-Dihydroneopterin 3'-triphosphate => Dihydroneopterin phosphate. Reaction R04638.
6. Dihydroneopterin phosphate => 7,8-Dihydroneopterin. Reaction R04621.
* Alternative to steps 5-6: 7,8-Dihydroneopterin 3'-triphosphate => 7,8-Dihydroneopterin. 7,8-Dihydroneopterin 3'-triphosphate + 3 H2O <=> 7,8-Dihydroneopterin + 3 Orthophosphate (R04620, EC 3.1.3.1). Catalysed by alkaline phosphatase: CBG49_06135.
7. 7,8-Dihydroneopterin => 6-(Hydroxymethyl)-7,8-dihydropterin. 7,8-Dihydroneopterin <=> Glycolaldehyde + 6-(Hydroxymethyl)-7,8-dihydropterin (R03504, EC 4.1.2.25). Catalysed by 7,8-dihydroneopterin aldolase/epimerase/oxygenase: folB (CBG49_04470).
8. 6-(Hydroxymethyl)-7,8-dihydropterin => 6-Hydroxymethyl-7,8-dihydropterin diphosphate. Reaction R03503.
9. From the product of step 7: 6-(Hydroxymethyl)-7,8-dihydropterin => Dihydropteroate. 6-(Hydroxymethyl)-7,8-dihydropterin + 4-Aminobenzoate <=> Dihydropteroate + H2O (R03066, EC 2.5.1.15). Catalysed by dihydropteroate synthase: folP (CBG49_13055).
10. From the product of step 8: 6-Hydroxymethyl-7,8-dihydropterin diphosphate => Dihydropteroate. 6-Hydroxymethyl-7,8-dihydropterin diphosphate + 4-Aminobenzoate <=> Diphosphate + Dihydropteroate (R03067, EC 2.5.1.15). Catalysed by dihydropteroate synthase: folP.
11. Dihydropteroate => Dihydrofolate. ATP + Dihydropteroate + L-Glutamate <=> ADP + Orthophosphate + Dihydrofolate (R02237, EC 6.3.2.12, 6.3.2.17). Catalysed by dihydrofolate synthase / folylpolyglutamate synthase: CBG49_08680.
12. Dihydrofolate <=> Tetrahydrofolate. Tetrahydrofolate + NAD+ <=> Dihydrofolate + NADH + H+ (R00936, EC 1.5.1.3). Catalysed by dihydrofolate reductase: CBG49_05985. Alternatively: Tetrahydrofolate + NADP+ <=> Dihydrofolate + NADPH + H+ (R00939, EC 1.5.1.3). Catalysed by dihydrofolate reductase: CBG49_05985.

[PreQ1 biosynthesis, GTP => 7-Aminomethyl-7-deazaguanine (module M00988, partly present)]
1. GTP => Formamidopyrimidine nucleoside triphosphate. Reaction R00428 (CBG49_09100), as in step 1 of module M00126.
2. Formamidopyrimidine nucleoside triphosphate => 2,5-Diaminopyrimidine nucleoside triphosphate. Reaction R05046 (CBG49_09100), as in step 2 of module M00126.
3. 2,5-Diaminopyrimidine nucleoside triphosphate => 2,5-Diamino-6-(5'-triphosphoryl-3',4'-trihydroxy-2'-oxopentyl)-amino-4-oxopyrimidine. Reaction R05048 (CBG49_09100), as in step 3 of module M00126.
4. 2,5-Diamino-6-(5'-triphosphoryl-3',4'-trihydroxy-2'-oxopentyl)-amino-4-oxopyrimidine => 7,8-Dihydroneopterin 3'-triphosphate. Reaction R04639 (CBG49_09100), as in step 4 of module M00126.
5. 7,8-Dihydroneopterin 3'-triphosphate => 6-Carboxy-5,6,7,8-tetrahydropterin. 7,8-Dihydroneopterin 3'-triphosphate + H2O <=> 6-Carboxy-5,6,7,8-tetrahydropterin + Acetaldehyde + Triphosphate (R09959, EC 4.1.2.50). Catalysed by 6-pyruvoyltetrahydropterin/6-carboxytetrahydropterin synthase: CBG49_03105.
6. 6-Carboxy-5,6,7,8-tetrahydropterin => 7-Carboxy-7-carbaguanine. 6-Carboxy-5,6,7,8-tetrahydropterin <=> 7-Carboxy-7-carbaguanine + Ammonia (R10002, EC 4.3.99.3). Catalysed by 7-carboxy-7-deazaguanine synthase: CBG49_14305.
7. 7-Carboxy-7-carbaguanine => 7-Cyano-7-carbaguanine. Reaction R09978.
8. 7-Cyano-7-carbaguanine => 7-Aminomethyl-7-carbaguanine. Reaction R07605.

[Further reactions]
* GTP => 2,5-Diamino-6-(5-phospho-D-ribosylamino)pyrimidin-4(3H)-one. GTP + 4 H2O <=> Formate + 2,5-Diamino-6-(5-phospho-D-ribosylamino)pyrimidin-4(3H)-one + 2 Orthophosphate (R00425, EC 3.5.4.25). Catalysed by 3,4-dihydroxy 2-butanone 4-phosphate synthase / GTP cyclohydrolase II: ribB (CBG49_09365).
* 7,8-Dihydroneopterin 3'-triphosphate => 6-Pyruvoyltetrahydropterin. 7,8-Dihydroneopterin 3'-triphosphate <=> 6-Pyruvoyltetrahydropterin + Triphosphate (R04286, EC 4.2.3.12). Catalysed by 6-pyruvoyltetrahydropterin/6-carboxytetrahydropterin synthase: CBG49_03105.
* 7,8-Dihydroneopterin => 7,8-Dihydroxanthopterin. 7,8-Dihydroneopterin + Oxygen <=> 7,8-Dihydroxanthopterin + Formate + Glycolaldehyde (R11037, EC 1.13.11.81). Catalysed by 7,8-dihydroneopterin aldolase/epimerase/oxygenase: folB.
* 7,8-Dihydroneopterin <=> 7,8-Dihydromonapterin (R11073, EC 5.1.99.8). Catalysed by 7,8-dihydroneopterin aldolase/epimerase/oxygenase: folB.
* Dihydrofolate <=> Folate. Dihydrofolate + NAD+ <=> Folate + NADH + H+ (R02235, EC 1.5.1.3). Catalysed by dihydrofolate reductase: CBG49_05985.
* Folate => Tetrahydrofolate. Tetrahydrofolate + 2 NAD+ <=> Folate + 2 NADH + 2 H+ (R00937, EC 1.5.1.3). Catalysed by dihydrofolate reductase: CBG49_05985.
* Tetrahydrofolate <=> THF-L-glutamate. ATP + Tetrahydrofolate + L-Glutamate <=> ADP + Orthophosphate + THF-L-glutamate (R00942, EC 6.3.2.17). Catalysed by dihydrofolate synthase / folylpolyglutamate synthase: CBG49_08680.
* Folate => Tetrahydrofolate. Tetrahydrofolate + 2 NADP+ <=> Folate + 2 NADPH + 2 H+ (R00940, EC 1.5.1.3). Catalysed by dihydrofolate reductase: CBG49_05985.
* Dihydrofolate <=> Folate. Dihydrofolate + NADP+ <=> Folate + NADPH + H+ (R02236, EC 1.5.1.3). Catalysed by dihydrofolate reductase: CBG49_05985.
* 7,8-Dihydrobiopterin => Tetrahydrobiopterin. Tetrahydrobiopterin + NADP+ <=> 7,8-Dihydrobiopterin + NADPH + H+ (R11765, EC 1.5.1.3). Catalysed by dihydrofolate reductase: CBG49_05985.
* Chorismate => 4-Amino-4-deoxychorismate. Chorismate + L-Glutamine <=> 4-Amino-4-deoxychorismate + L-Glutamate (R01716, EC 2.6.1.85). Catalysed by para-aminobenzoate synthetase component I: CBG49_11670.
* 4-Amino-4-deoxychorismate => 4-Aminobenzoate. 4-Amino-4-deoxychorismate <=> 4-Aminobenzoate + Pyruvate (R05553, EC 4.1.3.38). Catalysed by 4-amino-4-deoxychorismate lyase: CBG49_11675.
* THF-polyglutamate <=> THF-polyglutamate. ATP + THF-polyglutamate(n) + L-Glutamate <=> ADP + Orthophosphate + THF-polyglutamate(n+1) (R04241, EC 6.3.2.17). Catalysed by dihydrofolate synthase / folylpolyglutamate synthase: CBG49_08680.
